Hydrogen sulfide biosynthesis in Paludibacterium denitrificans

Class: Sulfur metabolism. Proteins placed by automatic annotation (unreviewed entries).

Sub-pathway: sulfite from sulfate
Step 1 of 3: sulfate adenylyltransferase (EC 2.7.7.4). Genes: cysD (GKE73_14595, A0A844GBH6)
  sulfate + ATP + H(+) = adenosine 5'-phosphosulfate + diphosphate [RHEA:18133]
Step 2 of 3: adenylyl-sulfate kinase (EC 2.7.1.25). Genes: cysC (GKE73_17870, A0A844GCK9)
  adenosine 5'-phosphosulfate + ATP = 3'-phosphoadenylyl sulfate + ADP + H(+) [RHEA:24152]
